Peptidoglycan recycling in Antarcticimicrobium luteum

Class: Cell wall biogenesis. Proteins placed by automatic annotation (unreviewed entries).

Member: anhydro-N-acetylmuramic acid kinase (EC 2.7.1.170). Genes: anmK (E1832_02270, A0A4R5VG88)
  1,6-anhydro-N-acetyl-beta-muramate + ATP + H2O = N-acetyl-D-muramate 6-phosphate + ADP + H(+) [RHEA:24952]
